Organism: Rattus norvegicus (translated from human by orthology)

Regulation collected from pathway and interaction resources:
- Rhoa (Transforming protein RhoA) activates [this gene product] [ACSN, Adhesome, BioGRID, HINT, HPRD, IntAct, KEGG, KEGG-MEDICUS, Lit-BM-17, SIGNOR, SPIKE, TCRcuration, Wang; PMID 10592173, 12773565, 14660612, 21281639, 8798490, 8816443, 9535835, 23151663, 25010901, 15774750, 17145710, 11698448, 11729192, 11739775, 11992112, 12194823, 12361600, 12727213, 12740575, 14657501, 14744429, 15761148, 17517963, 17673200, 18037882, 18423981, 20535745, 21178402, 22949611, 23109003, 24857661, 24919149, 26192618, 26885855, 27048821, 27066895, 7479854, 9362522, 9660866, 9822605]
- A6J0H7 activates [this gene product] [Adhesome, HPRD, KEGG; PMID 10436159, 10559936, 10592173, 10652353, 11340065]
- Ezr activates [this gene product] [Adhesome, HINT, HPRD; PMID 10970850, 11387207, 19255442, 19386264, 9856983]
- Casp3 (Caspase-3) activates [this gene product] [Cui2007, ELM, HINT, HPRD, SIGNOR, SPIKE, Wang; PMID 11283607, 18723680]
- Dvl1 (Segment polarity protein dishevelled homolog DVL-1) activates [this gene product] [SignaLink3; PMID 15121866, 23331499]
- A0A8I5Y5L2 activates [this gene product] [SIGNOR; PMID 27571105]
- A6J4J4 acts on [this gene product] [SPIKE; PMID 17525332]
- Mapk1 inhibits [this gene product] [Adhesome, KEGG, Wang; PMID 10592173]
- Prkci (Protein kinase C iota type) acts on [this gene product] [PhosphoSite, iPTMnet; PMID 21685893]
- Pten activates [this gene product] [Adhesome; PMID 15793569]
- Rhoc activates [this gene product] [HPRD, Wang; PMID 8816443]
- Vim activates [this gene product] [Adhesome, HPRD; PMID 9565595]
- Signalling regulators without a cited paper, each activates [this gene product]: A6JS76, Arhgap5, Cxcl12, Efnb1, Vtn [Wang]; Mtg1, Rhod [Cui2007, Wang]
- Signalling regulators without a cited paper, each inhibits [this gene product]: Ephb2 [KEGG]; Mapk3 [Wang]
- A0A0G2JSI8 regulates transcription of [this gene product] [HTRIdb; PMID 20610535]
- Ctnnb1 represses transcription of [this gene product] [TFactS; PMID 15979100]
- Foxm1 induces transcription of [this gene product] [ExTRI, NTNU.Curated; PMID 22613004]
- Foxp3 regulates transcription of [this gene product] [HTRIdb; PMID 20554955]
- Binding partners, no direction known: A0A8I6AAL9 [HINT, IntAct; PMID 33961781, 25416956]; Flna [Adhesome, Wang; PMID 12589795]; Mageb1 [HINT, IntAct; PMID 33961781, 25416956]; Mageb1l1 [HINT, IntAct; PMID 33961781, 25416956]; [this gene product] [HINT, HPRD; PMID 14660612, 16249185, 18946488, 20471253, 20678931, 21445309, 22272748, 22846914, 23275831, 24349032, 25248678, 26039570, 27758857, 29945794, 30082069, 30384606, 36307407]; Tsg101 [HPRD, Lit-BM-17, SPIKE; PMID 17853893]

Target: Rock1
Identifier: D4A5S0